Glycolysis in Millerozyma farinosa CBS 7064

Class: Carbohydrate degradation. Proteins placed by automatic annotation (unreviewed entries).

Sub-pathway: D-glyceraldehyde 3-phosphate and glycerone phosphate from D-glucose
Step 1 of 4: hexokinase (EC 2.7.1.1); glucokinase (EC 2.7.1.2). Genes: Piso0_002401 (GNLVRS01_PISO0J11185g, G8YCI4), Piso0_002401 (GNLVRS01_PISO0I09380g, G8YEY6)
  D-glucose + ATP = D-glucose 6-phosphate + ADP + H(+) [RHEA:17825]
  a D-hexose + ATP = a D-hexose 6-phosphate + ADP + H(+) [RHEA:22740]
  D-fructose + ATP = D-fructose 6-phosphate + ADP + H(+) [RHEA:16125]
Step 2 of 4: glucose-6-phosphate isomerase (EC 5.3.1.9). Genes: Piso0_002442 (GNLVRS01_PISO0J12087g, G8YCM0), Piso0_002442 (GNLVRS01_PISO0I10260g, G8YF21)
  alpha-D-glucose 6-phosphate = beta-D-fructose 6-phosphate [RHEA:11816]
Step 3 of 4: 6-phosphofructokinase (EC 2.7.1.11). Genes: Piso0_003888 (GNLVRS01_PISO0K04784g, G8Y9T0), Piso0_000107 (GNLVRS01_PISO0B02311g, G8YT39), Piso0_000107 (GNLVRS01_PISO0A02156g, G8YUJ2)
  beta-D-fructose 6-phosphate + ATP = beta-D-fructose 1,6-bisphosphate + ADP + H(+) [RHEA:16109]
Step 4 of 4: fructose-bisphosphate aldolase (EC 4.1.2.13). Genes: Piso0_004949 (GNLVRS01_PISO0N04633g, G8Y0V6), Piso0_004949 (GNLVRS01_PISO0M04500g, G8Y3U1)
  beta-D-fructose 1,6-bisphosphate = D-glyceraldehyde 3-phosphate + dihydroxyacetone phosphate [RHEA:14729]

Sub-pathway: D-glyceraldehyde 3-phosphate from glycerone phosphate
Step 1 of 1: triose-phosphate isomerase (EC 5.3.1.1). Genes: Piso0_002650 (GNLVRS01_PISO0J16619g, G8YD63), Piso0_002650 (GNLVRS01_PISO0I14814g, G8YFL6)
  D-glyceraldehyde 3-phosphate = dihydroxyacetone phosphate [RHEA:18585]

Sub-pathway: pyruvate from D-glyceraldehyde 3-phosphate
Step 1 of 5: glyceraldehyde-3-phosphate dehydrogenase (phosphorylating) (EC 1.2.1.12); glyceraldehyde-3-phosphate dehydrogenase (NAD(P)(+)) (phosphorylating) (EC 1.2.1.59). Genes: Piso0_002562 (GNLVRS01_PISO0J14683g, G8YCY1), Piso0_002562 (GNLVRS01_PISO0I12878g, G8YFD4)
  D-glyceraldehyde 3-phosphate + phosphate + NAD(+) = (2R)-3-phospho-glyceroyl phosphate + NADH + H(+) [RHEA:10300]
Step 3 of 5: phosphoglycerate mutase (2,3-diphosphoglycerate-dependent) (EC 5.4.2.11); phosphoglycerate mutase (2,3-diphosphoglycerate-independent) (EC 5.4.2.12). Genes: Piso0_003776 (GNLVRS01_PISO0K02320g, G8Y898), Piso0_001743 (GNLVRS01_PISO0F13095g, G8YLL5), Piso0_001743 (GNLVRS01_PISO0E11708g, G8YNZ3)
  (2R)-2-phosphoglycerate = (2R)-3-phosphoglycerate [RHEA:15901]
Step 4 of 5: phosphopyruvate hydratase (EC 4.2.1.11). Genes: Piso0_001692 (GNLVRS01_PISO0F11973g, G8YLG8), Piso0_001692 (GNLVRS01_PISO0E10608g, G8YNU7)
  (2R)-2-phosphoglycerate = phosphoenolpyruvate + H2O [RHEA:10164]
Step 5 of 5: pyruvate kinase (EC 2.7.1.40). Genes: Piso0_003846 (GNLVRS01_PISO0K03860g, G8Y6S5)
  pyruvate + ATP = phosphoenolpyruvate + ADP + H(+) [RHEA:18157]

Not placed at a step:
Other members. Genes: Piso0_004330 (GNLVRS01_PISO0K14508g, G8Y8I0), Piso0_000567 (GNLVRS01_PISO0A12188g, G8YVS7)
